# Brucella melitensis ATCC 23457

Carbohydrate-active enzymes of this genome, by CAZy family (locus or protein name [GenBank protein]).
Taxonomy ID: 546272
Lineage: cellular organisms; Bacteria; Pseudomonadati; Pseudomonadota; Alphaproteobacteria; Hyphomicrobiales; Brucellaceae; Brucella/Ochrobactrum group; Brucella; Brucella melitensis group; Brucella melitensis; Brucella melitensis bv. 2
Glycoside Hydrolases (GH) in 19 proteins; GlycosylTransferases (GT) in 29 proteins; Carbohydrate Esterases (CE) in 3 proteins

GH3
  BMEA_A0917 [ACO00670.1]
GH23
  BMEA_A1493 [ACO01203.1]
  BMEA_A0681 [ACO00445.1]
  BMEA_A0070 [ACN99887.1]
GH25
  BMEA_A1497 [ACO01207.1]
GH26
  BMEA_B0520 [ACO02355.1]
GH102
  BMEA_A2137 [ACO01785.1]
GH103
  BMEA_A0031 [ACN99852.1]
  BMEA_B0074 [ACO01955.1]
  BMEA_A1877 [ACO01549.1]
  BMEA_A1498 [ACO01208.1]
GH108
  BMEA_A0894 [ACO00647.1]
  BMEA_A1023 [ACO00769.1]
GH140
  BMEA_B0413 [ACO02260.1]
GHnc
  BMEA_A1249 [ACO00980.1]
  BMEA_B0073 [ACO01954.1]
  BMEA_B1135 [ACO02905.1]
GT2
  BMEA_B0110 [ACO01988.1]
  BMEA_A0332 [ACO00122.1]
  BMEA_B0139 [ACO02014.1]
  BMEA_A0974 [ACO00726.1]
  BMEA_B0405 [ACO02254.1]
GT4
  BMEA_B0400 [ACO02249.1]
  BMEA_A0566 [ACO00342.1]
  BMEA_B0398 [ACO02247.1]
  BMEA_B0399 [ACO02248.1]
  BMEA_A0577 [ACO00352.1]
  BMEA_A1554 [ACO01261.1]
  BMEA_A1021 [ACO00767.1]
GT19
  BMEA_A1193 (LpxB) [ACO00926.1]
GT25
  BMEA_A1657 [ACO01356.1]
  BMEA_A0359 [ACO00146.1]
GT25+GT121
  BMEA_A0653 [ACO00419.1]
GT26
  BMEA_B0107 [ACO01986.1]
GT28
  BMEA_A1479 (MurG) [ACO01192.1]
GT30
  BMEA_B0215 [ACO02086.1]
GT51
  BMEA_A0954 [ACO00706.1]
  BMEA_A0622 [ACO00391.1]
  BMEA_A1826 (MtgA) [ACO01502.1]
  BMEA_A0124 [ACN99935.1]
GT83
  BMEA_B0141 [ACO02016.1]
GT84+GH189+GH94
  BMEA_A0118 [ACN99929.1]
GT119
  BMEA_A1480 (FtsW) [ACO01193.1]
GTnc
  BMEA_A1020 [ACO00766.1]
  BMEA_A0422 [ACO00207.1]
CE4
  BMEA_A0384 [ACO00170.1]
CE9
  BMEA_B0893 (NagA) [ACO02688.1]
CE11
  BMEA_A1472 (LpxC) [ACO01185.1]